Methylamine degradation in Legionella fallonii LLAP-10

Class: One-carbon metabolism. Proteins placed by automatic annotation (unreviewed entries).

Other members. Genes: grxC (LFA_2753, A0A098G816)
